Glutamine biosynthesis in Haloglomus halophilum ZY41

Genome GCF_024298885.1 (Euryarchaeota); 5 of 6 orthologous groups present.

- GdhA, Glutamate dehydrogenase (COG0334; EC 1.4.1.2;EC 1.4.1.4): NL114_RS04910 (WP_254823682.1, 345 aa), NL114_RS05415 (WP_254823777.1, 433 aa), NL114_RS17330 (WP_254822172.1, 419 aa)
  L-glutamate + NAD(+) + H2O = 2-oxoglutarate + NH4(+) + NADH + H(+); L-glutamate + NADP(+) + H2O = 2-oxoglutarate + NH4(+) + NADPH + H(+)
- GlnA, Glutamine synthetase (COG0174; EC 6.3.1.2): NL114_RS12700 (WP_254821289.1, 450 aa)
  L-glutamate + NH4(+) + ATP = L-glutamine + ADP + phosphate + H(+)
- GltB1, Glutamate synthase domain 1 (COG0067; EC 1.4.1.13): NL114_RS04095 (WP_254823526.1, 1518 aa)
  2 L-glutamate + NADP(+) = L-glutamine + 2-oxoglutarate + NADPH + H(+)
- GltB2, Glutamate synthase domain 2 (COG0069; EC 1.4.1.13): NL114_RS04095 (WP_254823526.1, 1518 aa)
  2 L-glutamate + NADP(+) = L-glutamine + 2-oxoglutarate + NADPH + H(+)
- GltB3, Glutamate synthase domain 3 (COG0070; EC 1.4.1.13): NL114_RS04095 (WP_254823526.1, 1518 aa)
  2 L-glutamate + NADP(+) = L-glutamine + 2-oxoglutarate + NADPH + H(+)
Not found in this genome: GltD (COG0493)
